A KEGG organism pathway
Organism: Proteus penneri (Prokaryotes > Bacteria > Enterobacteria > Proteus)
Projected from a reference pathway through KEGG orthologs, so not all of it need apply to this organism.
Only part of this genome's gene assignments is listed here.

Reaction sequence 1 (genes listed for only part of it):
Step 1: Pyruvate => (R)-2-Methylmalate. Reaction R07399.
Step 2: (R)-2-Methylmalate <=> 2-Methylmaleate. (R)-2-Methylmalate <=> 2-Methylmaleate + H2O (R03896, EC 4.2.1.35). Catalysed by 3-isopropylmalate/(R)-2-methylmalate dehydratase large subunit: leuC (I6G31_14295); 3-isopropylmalate/(R)-2-methylmalate dehydratase small subunit: leuD (I6G31_14290).
Step 3: 2-Methylmaleate <=> D-erythro-3-Methylmalate. 2-Methylmaleate + H2O <=> D-erythro-3-Methylmalate (R03898, EC 4.2.1.35). Catalysed by 3-isopropylmalate/(R)-2-methylmalate dehydratase large subunit: leuC; 3-isopropylmalate/(R)-2-methylmalate dehydratase small subunit: leuD.
Step 4: D-erythro-3-Methylmalate <=> 2-Oxobutanoate. 2-Oxobutanoate + CO2 + NADH + H+ <=> D-erythro-3-Methylmalate + NAD+ (R00994, EC 1.1.1.85). Catalysed by 3-isopropylmalate dehydrogenase: leuB (I6G31_14300).

Further reactions:
Pyruvate => (S)-2-Acetolactate. (S)-2-Acetolactate + CO2 <=> 2 Pyruvate (R00226, EC 2.2.1.6). Catalysed by acetolactate synthase I/II/III large subunit: alsS (I6G31_00125), ilvB (I6G31_07485), I6G31_08485; acetolactate synthase I/III small subunit: ilvN (I6G31_07480); acetolactate synthase II small subunit: ilvM (I6G31_08480).
(S)-2-Acetolactate => (R)-Acetoin. (S)-2-Acetolactate <=> (R)-Acetoin + CO2 (R02948, EC 4.1.1.5). Catalysed by acetolactate decarboxylase: budA (I6G31_00130).
Itaconate <=> Itaconyl-CoA. ATP + Itaconate + CoA <=> ADP + Orthophosphate + Itaconyl-CoA (R02404, EC 6.2.1.5). Catalysed by succinyl-CoA synthetase alpha subunit: sucD (I6G31_04280); succinyl-CoA synthetase beta subunit: sucC (I6G31_04285).

This pathway is C5-Branched dibasic acid metabolism - Proteus penneri.
KEGG pathway ppee00660
Class: Metabolism > Carbohydrate metabolism
